# SNAI3
Organism: Homo sapiens
Evidence: text mining, prediction, high-throughput screens or automatic expansion of pathway diagrams; not curated as such by hand
Identifier: Q3KNW1
Protein name: Zinc finger protein SNAI3

Text-mined or predicted regulation:
Transcription factors without a cited paper, each regulates transcription of SNAI3: CTCF, EGR1, FOS, STAT1, TFAP2C [PAZAR, DoRothEA confidence D]; EP300 [ENCODE-distal]; HNF4A [HOCOMOCO, JASPAR, PAZAR, DoRothEA confidence C]; IRF3, SREBF1 [ReMap, DoRothEA confidence D]; SPI1 [ENCODE-proximal]